One subsystem of 16bestgem Dictyota dichotoma MALE, a genome-scale metabolic model of Dictyota dichotoma: 3 reactions and 12 genes.

1. L-Arginine amidinohydrolase
   H2O + L-arginine <=> urea + L-ornithine  (cytosol)
   Genes: (D_dichotoma_M_contig985_20500_1) or (D_dichotoma_M_contig1392_2905_1) or (D_dichotoma_M_contig4030_13240_1) or (D_dichotoma_M_contig458_14461_1) or (D_dichotoma_M_contig1968_6095_1) or (D_dichotoma_M_contig4318_13918_1)

2. Ornithine--oxo-glutarate aminotransferase
   L-ornithine + 2-oxoglutarate <=> L-glutamate + L-glutamate-5-semialdehyde  (cytosol)
   Genes: (D_dichotoma_M_contig790_18726_1) or (D_dichotoma_M_contig1214_1729_1)

3. L-Glutamate 5-semialdehyde:NAD+ oxidoreductase
   L-glutamate-5-semialdehyde + H2O + NAD+ => L-glutamate + NADH + 2 H+  (cytosol)
   Genes: (D_dichotoma_M_contig1575_4002_1) or (D_dichotoma_M_contig131_2395_1) or (D_dichotoma_M_contig1575_4002_1 and D_dichotoma_M_contig2430_8333_1) or (D_dichotoma_M_contig2430_8333_1) or (D_dichotoma_M_contig2430_8332_1)

Genes: D_dichotoma_M_contig985_20500_1, D_dichotoma_M_contig1392_2905_1, D_dichotoma_M_contig4030_13240_1, D_dichotoma_M_contig458_14461_1, D_dichotoma_M_contig1968_6095_1, D_dichotoma_M_contig4318_13918_1, D_dichotoma_M_contig790_18726_1, D_dichotoma_M_contig1214_1729_1, D_dichotoma_M_contig1575_4002_1, D_dichotoma_M_contig131_2395_1, D_dichotoma_M_contig2430_8333_1, D_dichotoma_M_contig2430_8332_1

Subsystem: L-arginine degradation I (arginase pathway)